activated TAK1 mediates p38 MAPK activation

Organism: Caenorhabditis elegans
Source: Reactome R-CEL-450302; GO: p38MAPK cascade (GO:0038066)

Inferred computationally, by protein orthology, from the curated human pathway; names of forms and residue numbers follow that pathway's proteins.

Parent pathway: MAP kinase activation

References, PMID: 15837794, 10878576, 26988982, 8622669, 8533096

Steps in order:

1. Phosphorylated MKK3/MKK6 migrates to nucleus
p-S218,T222-MAP2K3, p-S207,T211-MAP2K6 [cytosol] → p-S189,T193-MAP2K3, p-S207,T211-MAP2K6 [nucleoplasm]
Where:
  p-S218,T222-MAP2K3, p-S207,T211-MAP2K6 = any of Homologues of p-S218,T222-MAP2K3, p-S207,T211-MAP2K6 (mek-1)
  Homologues of p-S218,T222-MAP2K3 = any of p-S218,T222-MAP2K3 (strd-1), p-S218,T222-MAP2K3 (sek-1), p-S218,T222-MAP2K3 (jkk-1), p-S218,T222-MAP2K3 (mek-1), phospho-sek-5, phospho-sek-4, p-S218,T222-MAP2K3 (sek-3)
  p-S218,T222-MAP2K3 (strd-1): with O-phospho-L-serine at 218, O-phospho-L-threonine at 222
  p-S218,T222-MAP2K3 (sek-1): with O-phospho-L-serine at 218, O-phospho-L-threonine at 222
  p-S218,T222-MAP2K3 (jkk-1): with O-phospho-L-serine at 218, O-phospho-L-threonine at 222
  p-S218,T222-MAP2K3 (mek-1): with O-phospho-L-serine at 218, O-phospho-L-threonine at 222
  phospho-sek-5: with O-phospho-L-serine at 218, O-phospho-L-threonine at 222
  phospho-sek-4: with O-phospho-L-serine at 218, O-phospho-L-threonine at 222
  p-S218,T222-MAP2K3 (sek-3): with O-phospho-L-serine at 218, O-phospho-L-threonine at 222
  p-S207,T211-MAP2K6 (mek-1): with O-phospho-L-serine at 207, O-phospho-L-threonine at 211
  p-S189,T193-MAP2K3, p-S207,T211-MAP2K6 = any of Homologues of p-S218,T222-MAP2K3, p-S207,T211-MAP2K6 (mek-1)
References, PMID: 7535770, 9768359
Follows, from another pathway: MAP3K5 phosphorylates MKK3 and MKK6 (in Oxidative Stress Induced Senescence)
Leads to: step 2
Leads on, in another pathway, to: MAP2K6 phosphorylates PIP4K2B (in PI5P Regulates TP53 Acetylation)

2. Activated human MKK3/MKK6 phosphorylates p38 MAPK complexed with MAPKAPK2 or MAPKAPK3
p38 MAPK:MAPKAPK2,3 + 2 ATP → 2 ADP + p-p38 MAPK: MAPKAPK2,3
Compartment: nucleoplasm
Enzyme or catalyst: p-S189,T193-MAP2K3, p-S207,T211-MAP2K6, MAP kinase kinase activity (EC 2.7.12.2)
Where:
  p38 MAPK:MAPKAPK2,3 = complex of MAPKAP2,3, MAPK14,MAPK11
  MAPKAP2,3 = any of Homologues of MAPKAPK2, MAPKAPK3 (mak-2)
  Homologues of MAPKAPK2 = any of MAPKAPK2 (mak-1), MAPKAPK2 (mak-2)
  MAPK14,MAPK11 = any of Homologues of MAPK11, MAPK14 (pmk-1)
  Homologues of MAPK11 = any of MAPK11 (pmk-3), MAPK11 (pmk-1), MAPK11 (pmk-2)
  p-p38 MAPK: MAPKAPK2,3 = complex of p-MAPK11/p-MAPK14, MAPKAP2,3
  p-MAPK11/p-MAPK14 = any of Homologues of p-T180,Y182-MAPK11, p-T180,Y182-MAPK14 (pmk-1)
  Homologues of p-T180,Y182-MAPK11 = any of p-T180,Y182-MAPK11 (pmk-3), p-T180,Y182-MAPK11 (pmk-1), p-T180,Y182-MAPK11 (pmk-2)
  p-T180,Y182-MAPK11 (pmk-3): with O-phospho-L-threonine at 180, O4'-phospho-L-tyrosine at 182
  p-T180,Y182-MAPK11 (pmk-1): with O-phospho-L-threonine at 180, O4'-phospho-L-tyrosine at 182
  p-T180,Y182-MAPK11 (pmk-2): with O-phospho-L-threonine at 180, O4'-phospho-L-tyrosine at 182
  p-T180,Y182-MAPK14 (pmk-1): with O-phospho-L-threonine at 180, O4'-phospho-L-tyrosine at 182
References, PMID: 7535770, 8622669
Leads to: step 3
Leads on, in another pathway, to: Phosphorylated MAPKs phosphorylate ATF-2 (in Activation of the AP-1 family of transcription factors)

3. Active p38 MAPK phosphorylates MAPKAPK2 or 3
3 ATP + p-p38 MAPK: MAPKAPK2,3 → p-p38 MAPK:p-MAPKAPK2/3 + 3 ADP
Compartment: nucleoplasm
Enzyme or catalyst: p-p38 MAPK: MAPKAPK2,3, protein serine/threonine kinase activity (active unit: p-MAPK11/p-MAPK14) (EC 2.7.11.-)
Where:
  p-p38 MAPK:p-MAPKAPK2/3 = complex of p-MAPK11/p-MAPK14, Active MAPKAP kinase
  Active MAPKAP kinase = any of Homologues of p-T222,S272,T334-MAPKAPK2, p-S,2T-MAPKAPK3 (mak-2)
  Homologues of p-T222,S272,T334-MAPKAPK2 = any of p-T222,S272,T334-MAPKAPK2 (mak-1), p-T222,S272,T334-MAPKAPK2 (mak-2)
  p-T222,S272,T334-MAPKAPK2 (mak-1): with O-phospho-L-threonine at 222, O-phospho-L-serine at 272, O-phospho-L-threonine at 334
  p-T222,S272,T334-MAPKAPK2 (mak-2): with O-phospho-L-threonine at 222, O-phospho-L-serine at 272, O-phospho-L-threonine at 334
  p-S,2T-MAPKAPK3 (mak-2): with 2 x O-phospho-L-threonine, O-phospho-L-serine
References, PMID: 8846784, 12171911, 17395714, 15287722, 8622688, 17255097, 8626550, 8774846
Leads to: step 4

4. Nuclear export of human p38 MAPK mediated by its substrate MAPKAPK2 or 3
p-p38 MAPK:p-MAPKAPK2/3 [nucleoplasm] → p-p38 MAPK: p-S272,T222,T334-MAPKAPK2, p-S,2T-MAPKAPK3 [cytosol]
Where:
  p-p38 MAPK: p-S272,T222,T334-MAPKAPK2, p-S,2T-MAPKAPK3 = complex of p-p38 MAPK alpha/beta, p-S272,T222,T334-MAPKAPK2, p-S,2T-MAPKAPK3
  p-p38 MAPK alpha/beta = any of Homologues of p-T180,Y182-MAPK11, p-T180,Y182-MAPK14 (pmk-1)
  p-S272,T222,T334-MAPKAPK2, p-S,2T-MAPKAPK3 = any of Homologues of p-S272,T222,T334-MAPKAPK2, p-S,2T-MAPKAPK3 (mak-2)
  Homologues of p-S272,T222,T334-MAPKAPK2 = any of p-S272,T222,T334-MAPKAPK2 (mak-1), p-S272,T222,T334-MAPKAPK2 (mak-2)
  p-S272,T222,T334-MAPKAPK2 (mak-1): with O-phospho-L-threonine at 222, O-phospho-L-serine at 272, O-phospho-L-threonine at 334
  p-S272,T222,T334-MAPKAPK2 (mak-2): with O-phospho-L-threonine at 222, O-phospho-L-serine at 272, O-phospho-L-threonine at 334
References, PMID: 12171911, 9768359

Participating genes (12): jkk-1, mak-1, mak-2, mek-1, pmk-1, pmk-2, pmk-3, sek-1, sek-3, sek-4, sek-5, strd-1